L-isoleucine biosynthesis in Buttiauxella warmboldiae

Class: Amino-acid biosynthesis. Proteins placed by automatic annotation (unreviewed entries).

Sub-pathway: 2-oxobutanoate from L-threonine
Step 1 of 1: threonine ammonia-lyase (EC 4.3.1.19). Genes: ilvA (EHN07_13520, A0A3N5DA69)
  L-threonine = 2-oxobutanoate + NH4(+) [RHEA:22108]

Sub-pathway: L-isoleucine from 2-oxobutanoate
Step 1 of 4: acetolactate synthase (EC 2.2.1.6). Genes: EHN07_13500 (A0A3N5DA21), EHN07_05055 (A0A3N5DM87), ilvN (EHN07_00950, A0A3N5DQX8), EHN07_05060 (A0A3N5EDB5), EHN07_00955 (A0A3N5EFZ4)
  2 pyruvate + H(+) = (2S)-2-acetolactate + CO2 [RHEA:25249]
Step 2 of 4: ketol-acid reductoisomerase (NADP(+)) (EC 1.1.1.86); ketol-acid reductoisomerase [NAD(P)(+)] (EC 1.1.1.383). Genes: ilvC (EHN07_13575, A0A3N5DHY3)
  (2R)-2,3-dihydroxy-3-methylbutanoate + NADP(+) = (2S)-2-acetolactate + NADPH + H(+) [RHEA:22068]
  (2R,3R)-2,3-dihydroxy-3-methylpentanoate + NADP(+) = (S)-2-ethyl-2-hydroxy-3-oxobutanoate + NADPH + H(+) [RHEA:13493]
Step 3 of 4: dihydroxy-acid dehydratase (EC 4.2.1.9). Genes: ilvD (EHN07_13515, A0A3N5DD20)
  (2R)-2,3-dihydroxy-3-methylbutanoate = 3-methyl-2-oxobutanoate + H2O [RHEA:24809]
  (2R,3R)-2,3-dihydroxy-3-methylpentanoate = (S)-3-methyl-2-oxopentanoate + H2O [RHEA:27694]
Step 4 of 4: branched-chain-amino-acid transaminase (EC 2.6.1.42). Genes: ilvE (EHN07_13510, A0A3N5DHX5)
  L-leucine + 2-oxoglutarate = 4-methyl-2-oxopentanoate + L-glutamate [RHEA:18321]
  L-valine + 2-oxoglutarate = 3-methyl-2-oxobutanoate + L-glutamate [RHEA:24813]
  L-isoleucine + 2-oxoglutarate = (S)-3-methyl-2-oxopentanoate + L-glutamate [RHEA:24801]
